Pathway: Styrene degradation - Streptococcus acidominimus
KEGG pathway saco00643
Organism: Streptococcus acidominimus (Prokaryotes > Bacteria > Bacilli > Streptococcus)
Projected from a reference pathway through KEGG orthologs, so not all of it need apply to this organism.
Class: Metabolism > Xenobiotics biodegradation and metabolism

Reactions
Acrylamide => Acrylic acid. Acrylic acid + Ammonia <=> Acrylamide + H2O (R05551, EC 3.5.1.4). Catalysed by amidase: nylA_2 (SAME_01327), amdA (SAME_01498).
2-Phenylacetamide => Phenylacetic acid. 2-Phenylacetamide + H2O <=> Phenylacetic acid + Ammonia (R02540, EC 3.5.1.4). Catalysed by amidase: nylA_2, amdA.
